Pathway: Valine, leucine and isoleucine biosynthesis - Pseudomonadaceae bacterium T75
KEGG pathway pbau00290
Organism: Pseudomonadaceae bacterium T75 (Prokaryotes > Bacteria > other Gammaproteobacteria > unclassified Pseudomonadaceae)
Genes are placed on KEGG's reference pathway by orthology. The organism may not use every step.
Class: Metabolism > Amino acid metabolism

Valine/isoleucine biosynthesis, pyruvate => valine / 2-oxobutanoate => isoleucine (module M00019, complete in this genome):
Step 1: Pyruvate => (S)-2-Acetolactate. (S)-2-Acetolactate + CO2 <=> 2 Pyruvate (R00226, EC 2.2.1.6). Catalysed by acetolactate synthase I/II/III large subunit: OS670_08095, OS670_20340; acetolactate synthase I/III small subunit: ilvN (OS670_08090).
Step 2: (S)-2-Acetolactate <=> 3-Hydroxy-3-methyl-2-oxobutanoic acid (R05071, EC 1.1.1.86). Catalysed by ketol-acid reductoisomerase: ilvC (OS670_08085).
Step 3: 3-Hydroxy-3-methyl-2-oxobutanoic acid <=> (R)-2,3-Dihydroxy-3-methylbutanoate. (R)-2,3-Dihydroxy-3-methylbutanoate + NADP+ <=> 3-Hydroxy-3-methyl-2-oxobutanoic acid + NADPH + H+ (R04440, EC 1.1.1.86). Catalysed by ketol-acid reductoisomerase: ilvC.
Alternative to steps 2-3: (S)-2-Acetolactate => (R)-2,3-Dihydroxy-3-methylbutanoate. (R)-2,3-Dihydroxy-3-methylbutanoate + NADP+ <=> (S)-2-Acetolactate + NADPH + H+ (R04439, EC 1.1.1.86). Catalysed by ketol-acid reductoisomerase: ilvC.
Step 4: (R)-2,3-Dihydroxy-3-methylbutanoate => 3-Methyl-2-oxobutanoic acid. (R)-2,3-Dihydroxy-3-methylbutanoate <=> 3-Methyl-2-oxobutanoic acid + H2O (R04441, EC 4.2.1.9). Catalysed by dihydroxy-acid dehydratase: ilvD (OS670_11205).
Step 5: 3-Methyl-2-oxobutanoic acid => L-Valine. L-Valine + 2-Oxoglutarate <=> 3-Methyl-2-oxobutanoic acid + L-Glutamate (R01214, EC 2.6.1.42). Catalysed by branched-chain amino acid aminotransferase: OS670_10485.
Step 6: New starting compound: 2-Oxobutanoate => (S)-2-Aceto-2-hydroxybutanoate. Pyruvate + 2-Oxobutanoate <=> (S)-2-Aceto-2-hydroxybutanoate + CO2 (R08648, EC 2.2.1.6). Catalysed by acetolactate synthase I/II/III large subunit: OS670_08095, OS670_20340; acetolactate synthase I/III small subunit: ilvN.
Step 7: (S)-2-Aceto-2-hydroxybutanoate <=> (R)-3-Hydroxy-3-methyl-2-oxopentanoate (R05069, EC 1.1.1.86). Catalysed by ketol-acid reductoisomerase: ilvC.
Step 8: (R)-3-Hydroxy-3-methyl-2-oxopentanoate <=> (R)-2,3-Dihydroxy-3-methylpentanoate. (R)-2,3-Dihydroxy-3-methylpentanoate + NADP+ <=> (R)-3-Hydroxy-3-methyl-2-oxopentanoate + NADPH + H+ (R05068, EC 1.1.1.86). Catalysed by ketol-acid reductoisomerase: ilvC.
Step 9: (R)-2,3-Dihydroxy-3-methylpentanoate => (S)-3-Methyl-2-oxopentanoic acid. (R)-2,3-Dihydroxy-3-methylpentanoate <=> (S)-3-Methyl-2-oxopentanoic acid + H2O (R05070, EC 4.2.1.9). Catalysed by dihydroxy-acid dehydratase: ilvD.
Step 10: (S)-3-Methyl-2-oxopentanoic acid => L-Isoleucine. L-Isoleucine + 2-Oxoglutarate <=> (S)-3-Methyl-2-oxopentanoic acid + L-Glutamate (R02199, EC 2.6.1.42). Catalysed by branched-chain amino acid aminotransferase: OS670_10485.

Leucine biosynthesis, 2-oxoisovalerate => 2-oxoisocaproate (module M00432, complete in this genome):
Step 1: 3-Methyl-2-oxobutanoic acid + Acetyl-CoA => alpha-Isopropylmalate. alpha-Isopropylmalate + CoA <=> Acetyl-CoA + 3-Methyl-2-oxobutanoic acid + H2O (R01213, EC 2.3.3.13). Catalysed by 2-isopropylmalate synthase: OS670_17675, leuA (OS670_19215), leuA (OS670_19650).
Step 2: alpha-Isopropylmalate <=> (2R,3S)-3-Isopropylmalate. alpha-Isopropylmalate <=> 2-Isopropylmaleate + H2O (R03968, EC 4.2.1.33). Catalysed by 3-isopropylmalate/(R)-2-methylmalate dehydratase large subunit: leuC (OS670_05400); 3-isopropylmalate/(R)-2-methylmalate dehydratase small subunit: leuD (OS670_05395). Then: (2R,3S)-3-Isopropylmalate <=> 2-Isopropylmaleate + H2O (R04001, EC 4.2.1.33). Catalysed by 3-isopropylmalate/(R)-2-methylmalate dehydratase large subunit: leuC; 3-isopropylmalate/(R)-2-methylmalate dehydratase small subunit: leuD.
Step 3: (2R,3S)-3-Isopropylmalate => 4-Methyl-2-oxopentanoate. (2R,3S)-3-Isopropylmalate + NAD+ <=> (2S)-2-Isopropyl-3-oxosuccinate + NADH + H+ (R04426, EC 1.1.1.85). Catalysed by 3-isopropylmalate dehydrogenase: leuB (OS670_05390). Then: 4-Methyl-2-oxopentanoate + CO2 <=> (2S)-2-Isopropyl-3-oxosuccinate (R01652). Non-enzymatic.

Isoleucine biosynthesis, pyruvate => 2-oxobutanoate (module M00535, partly present):
Step 1: Pyruvate => (R)-2-Methylmalate. Reaction R07399. No gene is listed for this step.
Step 2: (R)-2-Methylmalate => 2-Methylmaleate. (R)-2-Methylmalate <=> 2-Methylmaleate + H2O (R03896, EC 4.2.1.35). Catalysed by 3-isopropylmalate/(R)-2-methylmalate dehydratase large subunit: leuC; 3-isopropylmalate/(R)-2-methylmalate dehydratase small subunit: leuD.
Step 3: 2-Methylmaleate => D-erythro-3-Methylmalate. 2-Methylmaleate + H2O <=> D-erythro-3-Methylmalate (R03898, EC 4.2.1.35). Catalysed by 3-isopropylmalate/(R)-2-methylmalate dehydratase large subunit: leuC; 3-isopropylmalate/(R)-2-methylmalate dehydratase small subunit: leuD.
Step 4: D-erythro-3-Methylmalate => 2-Oxobutanoate. 2-Oxobutanoate + CO2 + NADH + H+ <=> D-erythro-3-Methylmalate + NAD+ (R00994, EC 1.1.1.85). Catalysed by 3-isopropylmalate dehydrogenase: leuB.

Further reactions:
L-Threonine => 2-Oxobutanoate. L-Threonine <=> 2-Oxobutanoate + Ammonia (R00996, EC 4.3.1.19). Catalysed by threonine dehydratase: ilvA (OS670_14570).
3-Methyl-2-oxobutanoic acid <=> L-Valine. L-Valine + Pyruvate <=> 3-Methyl-2-oxobutanoic acid + L-Alanine (R01215, EC 2.6.1.66). Catalysed by alanine-synthesizing transaminase: OS670_06330.
3-Methyl-2-oxobutanoic acid => L-Valine. L-Valine + H2O + NAD+ <=> 3-Methyl-2-oxobutanoic acid + Ammonia + NADH + H+ (R01434, EC 1.4.1.9). Catalysed by leucine dehydrogenase: OS670_16135.
(S)-3-Methyl-2-oxopentanoic acid => L-Isoleucine. L-Isoleucine + NAD+ + H2O <=> (S)-3-Methyl-2-oxopentanoic acid + Ammonia + NADH + H+ (R02196, EC 1.4.1.9). Catalysed by leucine dehydrogenase: OS670_16135.
L-Leucine <=> 4-Methyl-2-oxopentanoate. L-Leucine + H2O + NAD+ <=> 4-Methyl-2-oxopentanoate + Ammonia + NADH + H+ (R01088, EC 1.4.1.9). Catalysed by leucine dehydrogenase: OS670_16135.
L-Leucine <=> 4-Methyl-2-oxopentanoate. L-Leucine + 2-Oxoglutarate <=> 4-Methyl-2-oxopentanoate + L-Glutamate (R01090, EC 2.6.1.42). Catalysed by branched-chain amino acid aminotransferase: OS670_10485.

Modules complete in this genome:
Valine/isoleucine biosynthesis, pyruvate => valine / 2-oxobutanoate => isoleucine (M00019)
Isoleucine biosynthesis, threonine => 2-oxobutanoate => isoleucine (M00570)
Leucine biosynthesis, 2-oxoisovalerate => 2-oxoisocaproate (M00432)
